Pathway: One carbon pool by folate - Bifidobacterium adolescentis ATCC 15703
KEGG pathway bad00670
Organism: Bifidobacterium adolescentis ATCC 15703 (Prokaryotes > Bacteria > Actinomycetota > Bifidobacterium)
Projected from a reference pathway through KEGG orthologs, so not all of it need apply to this organism.
Class: Metabolism > Metabolism of cofactors and vitamins

C1-unit interconversion, prokaryotes (module M00140, complete in this genome)
Step 1: Tetrahydrofolate <=> 5,10-Methylenetetrahydrofolate. 5,10-Methylenetetrahydrofolate + Glycine + H2O <=> Tetrahydrofolate + L-Serine (R00945, EC 2.1.2.1). Catalysed by glycine hydroxymethyltransferase: glyA (BAD_0902).
Step 2: 5,10-Methylenetetrahydrofolate <=> 5,10-Methenyltetrahydrofolate. 5,10-Methylenetetrahydrofolate + NADP+ <=> 5,10-Methenyltetrahydrofolate + NADPH (R01220, EC 1.5.1.5). Catalysed by methylenetetrahydrofolate dehydrogenase (NADP+) / methenyltetrahydrofolate cyclohydrolase: folD (BAD_0673).
Step 3: 5,10-Methenyltetrahydrofolate <=> 10-Formyltetrahydrofolate. 5,10-Methenyltetrahydrofolate + H2O <=> 10-Formyltetrahydrofolate + H+ (R01655, EC 3.5.4.9). Catalysed by methylenetetrahydrofolate dehydrogenase (NADP+) / methenyltetrahydrofolate cyclohydrolase: folD.
Step 4: 10-Formyltetrahydrofolate <=> Tetrahydrofolate. Tetrahydrofolate + Formate + ATP <=> ADP + Orthophosphate + 10-Formyltetrahydrofolate (R00943, EC 6.3.4.3). Catalysed by formate--tetrahydrofolate ligase: fhs (BAD_0169).

Further reactions
5,10-Methylenetetrahydrofolate <=> Dihydrofolate. dUMP + 5,10-Methylenetetrahydrofolate <=> Dihydrofolate + dTMP (R02101, EC 2.1.1.45). Catalysed by thymidylate synthase: thyA (BAD_0388).
Dihydrofolate <=> Tetrahydrofolate. Tetrahydrofolate + NAD+ <=> Dihydrofolate + NADH + H+ (R00936, EC 1.5.1.3). Catalysed by dihydrofolate reductase: dfrA (BAD_0389).
Dihydrofolate <=> Tetrahydrofolate. Tetrahydrofolate + NADP+ <=> Dihydrofolate + NADPH + H+ (R00939, EC 1.5.1.3). Catalysed by dihydrofolate reductase: dfrA.
5,10-Methylenetetrahydrofolate => 5-Methyltetrahydrofolate. 5-Methyltetrahydrofolate + NAD+ <=> 5,10-Methylenetetrahydrofolate + NADH + H+ (R07168, EC 1.5.1.54). Catalysed by methylenetetrahydrofolate reductase (NADH): metF (BAD_0757).
Folinic acid => 5,10-Methenyltetrahydrofolate. ATP + Folinic acid + H+ <=> ADP + Orthophosphate + 5,10-Methenyltetrahydrofolate (R02301, EC 6.3.3.2). Catalysed by 5-formyltetrahydrofolate cyclo-ligase: BAD_0289.
10-Formyltetrahydrofolate => Tetrahydrofolate. L-Methionyl-tRNA + 10-Formyltetrahydrofolate <=> Tetrahydrofolate + N-Formylmethionyl-tRNA (R03940, EC 2.1.2.9). Catalysed by methionyl-tRNA formyltransferase: fmt (BAD_0544).
10-Formyltetrahydrofolate <=> Tetrahydrofolate. 10-Formyltetrahydrofolate + 1-(5'-Phosphoribosyl)-5-amino-4-imidazolecarboxamide <=> Tetrahydrofolate + 1-(5'-Phosphoribosyl)-5-formamido-4-imidazolecarboxamide (R04560, EC 2.1.2.3). Catalysed by phosphoribosylaminoimidazolecarboxamide formyltransferase / IMP cyclohydrolase: purH (BAD_0811).
Folate => Tetrahydrofolate. Tetrahydrofolate + 2 NAD+ <=> Folate + 2 NADH + 2 H+ (R00937, EC 1.5.1.3). Catalysed by dihydrofolate reductase: dfrA.
Folate => Tetrahydrofolate. Tetrahydrofolate + 2 NADP+ <=> Folate + 2 NADPH + 2 H+ (R00940, EC 1.5.1.3). Catalysed by dihydrofolate reductase: dfrA.
Folate <=> Dihydrofolate. Dihydrofolate + NAD+ <=> Folate + NADH + H+ (R02235, EC 1.5.1.3). Catalysed by dihydrofolate reductase: dfrA.
Folate <=> Dihydrofolate. Dihydrofolate + NADP+ <=> Folate + NADPH + H+ (R02236, EC 1.5.1.3). Catalysed by dihydrofolate reductase: dfrA.

Modules complete in this genome
C1-unit interconversion, prokaryotes (M00140)
